A KEGG organism pathway
Organism: Salvelinus namaycush (lake trout) (Eukaryotes > Animals > Fishes > other Teleostei)
Projected from a reference pathway through KEGG orthologs, so not all of it need apply to this organism.

## Interactions and regulation (reference wiring, genes placed by orthology)
- Key: -> activation, -| inhibition, => induced expression, =| repressed expression, --- binding, -+- dissociation, ..> indirect effect, -/- lost interaction, ... state change.
- 120061877 [EGF] -> the complex of 120020248 [EGFR] group (120020248 [EGFR], 120028154 [EGFR], 120051015 [EGFR], 120055996 [EGFR]) + 120020248 [EGFR] group; 120020248 [EGFR] group
- 120020248 [EGFR] group -> plcg1/plcg2/120054971 [PLCG1]; 120018356 [CRK] group (120018356 [CRK], 120021245 [CRK], 120025840 [CRK], 120028347 [CRK], 120044371 [CRK], 120056896 [CRK]); shc2 group (shc2, shc3, 120048816 [SHC1], 120054467 [SHC2]) (phosphorylation)
- 120020248 [EGFR] group -> src group (src, 120026609 [SRC], 120059156 [SRC], 120064659 [SRC]); 120032581 [GRB2] group (120032581 [GRB2], 120033929 [GRB2], 120039012 [GRB2], 120066644 [GRB2])
- plcg1/plcg2/120054971 [PLCG1] is linked to camk2b1 group (camk2b1, 120017633 [CAMK2], 120020925 [CAMK2], 120021507 [CAMK2], 120026217 [CAMK2], 120030077 [CAMK2], 120030240 [CAMK2], 120046117 [CAMK2], 120046553 [CAMK2], 120049576 [CAMK2], 120056652 [CAMK2], 120062966 [CAMK2]) via D-myo-Inositol 1,4,5-trisphosphate
- plcg1/plcg2/120054971 [PLCG1] is linked to 120032664 [PRKCA] group (120032664 [PRKCA], 120065642 [PRKCA], 120042471 [PRKCB], 120036642 [PRKCG]) via Diacylglycerol
- src group -> ptk2aa group (ptk2aa, 120022156 [PTK2], 120048831 [PTK2], 120048834 [PTK2]) (phosphorylation)
- 120018356 [CRK] group -> 120021211 [ABL1] group (120021211 [ABL1], 120025692 [ABL1], 120052522 [ABL2], 120054862 [ABL2])
- shc2 group -> 120032581 [GRB2] group
- 120032581 [GRB2] group -> sos2/120032369 [SOS]/120065085 [SOS]
- sos2/120032369 [SOS]/120065085 [SOS] -> kras group (kras, 120054020 [HRAS], 120066370 [HRAS], zgc:55558, 120054052 [KRAS])
- kras group -> braf group (braf, raf1a, araf, 120061320 [RAF1], 120063367 [ARAF])
- braf group -> map2k2b group (map2k2b, 120042460 [MAP2K1], 120020580 [MAP2K2], 120052438 [MAP2K2], 120054777 [MAP2K2]) (phosphorylation)
- map2k2b group -> 120033084 [ERK] group (120033084 [ERK], 120037194 [ERK], 120042809 [ERK], 120052722 [ERK]) (phosphorylation)
- 120033084 [ERK] group -> mych group (mych, mycb, 120028045 [MYC], 120050402 [MYC], 120064987 [MYC]); elk1 (phosphorylation)
- 120032581 [GRB2] group -> gab1/120030533 [GAB1]/120034749 [GAB1]
- gab1/120030533 [GAB1]/120034749 [GAB1] -> pik3cd group (pik3cd, pik3r3b, 120018079 [PIK3CA_B_D], 120020587 [PIK3CA_B_D], 120028622 [PIK3CA_B_D], 120054876 [PIK3CA_B_D], 120055757 [PIK3CA_B_D], 120020037 [PIK3R1_2_3], 120020698 [PIK3R1_2_3], 120020967 [PIK3R1_2_3], 120025946 [PIK3R1_2_3], 120045060 [PIK3R1_2_3], 120053720 [PIK3R1_2_3], 120055170 [PIK3R1_2_3], 120055801 [PIK3R1_2_3], 120056045 [PIK3R1_2_3])
- pik3cd group is linked to akt2 group (akt2, akt3a, 120019020 [AKT], 120021584 [AKT], 120023179 [AKT], 120023915 [AKT], 120028361 [AKT], 120033010 [AKT], 120057353 [AKT], 120060247 [AKT], 120065545 [AKT]) via Phosphatidylinositol-3,4,5-trisphosphate
- akt2 group -> mtor (phosphorylation)
- akt2 group -| badb/bada; 120033312 [GSK3B] group (120033312 [GSK3B], 120051240 [GSK3B], 120058450 [GSK3B], 120064165 [GSK3B]); 120066154 [CDKN1B]; 120025201 [CDKN1A]/120031937 [CDKN1A]/120049881 [CDKN1A] (phosphorylation)
- mtor -> 120018156 [RPS6KB] group (120018156 [RPS6KB], 120028826 [RPS6KB], 120034672 [RPS6KB], 120045201 [RPS6KB], 120052805 [RPS6KB], 120057066 [RPS6KB]) (phosphorylation)
- mtor -| 120021905 [EIF4EBP1]/120054804 [EIF4EBP1]/120062657 [EIF4EBP1] (phosphorylation)
- 120020248 [EGFR] group -> plcg1/plcg2/120054971 [PLCG1]; cblb group (cblb, 120018426 [CBL], 120028686 [CBL], 120030821 [CBL], 120057009 [CBL]); 120018356 [CRK] group (phosphorylation)
- 120020248 [EGFR] group -> src group; 120032581 [GRB2] group
- 120020248 [EGFR] group ..> 120033750 [NCK2]
- 120033750 [NCK2] -> pak2b group (pak2b, 120018241 [PAK1], 120028675 [PAK1], 120035285 [PAK2], 120052497 [PAK2], 120021523 [PAK3], 120056607 [PAK3], 120018309 [PAK4], 120028561 [PAK4], 120019508 [PAK5], 120024481 [PAK5], 120023311 [PAK6], 120024257 [PAK6], 120059973 [PAK6])
- pak2b group ..> map2k4b group (map2k4b, 120034212 [MAP2K4], 120039974 [MAP2K4], 120046086 [MAP2K4], 120039715 [MAP2K7], 120066408 [MAP2K7])
- map2k4b group -> mapk10 group (mapk10, 120017495 [JNK], 120017496 [JNK], 120021529 [JNK], 120025947 [JNK], 120030103 [JNK], 120046176 [JNK], 120046442 [JNK], 120048203 [JNK]) (phosphorylation)
- mapk10 group -> 120020236 [JUN] group (120020236 [JUN], 120026472 [JUN], 120036885 [JUN], 120052552 [JUN], 120054896 [JUN], 120056039 [JUN]); elk1 (phosphorylation)
- tgfa/120021555 [TGFA] -> 120020248 [EGFR] group
- btc -> 120020248 [EGFR] group; 120050848 [ERBB4]/120057804 [ERBB4]/120063924 [ERBB4]
- 120050848 [ERBB4]/120057804 [ERBB4]/120063924 [ERBB4] -> shc2 group (phosphorylation)
- 120050848 [ERBB4]/120057804 [ERBB4]/120063924 [ERBB4] -> 120032581 [GRB2] group; pik3cd group
- 120053525 [EREG] -> 120020248 [EGFR] group; 120050848 [ERBB4]/120057804 [ERBB4]/120063924 [ERBB4]
- erbb2 -> shc2 group (phosphorylation)
- erbb2 -> 120032581 [GRB2] group
- nrg1/120021842 [NRG1] -> the complex of 120059115 [ERBB3] group (120059115 [ERBB3], 120061027 [ERBB3], 120061323 [ERBB3], 120065194 [ERBB3]) + 120059115 [ERBB3] group; 120059115 [ERBB3] group; 120050848 [ERBB4]/120057804 [ERBB4]/120063924 [ERBB4]
- 120059115 [ERBB3] group -> pik3cd group
- 120021050 [NRG2]/120062152 [NRG2] -> 120059115 [ERBB3] group; 120050848 [ERBB4]/120057804 [ERBB4]/120063924 [ERBB4]
- the complex of 120059115 [ERBB3] group + erbb2 -> shc2 group (phosphorylation)
- the complex of 120059115 [ERBB3] group + erbb2 -> 120032581 [GRB2] group
- the complex of 120050848 [ERBB4]/120057804 [ERBB4]/120063924 [ERBB4] + erbb2 -> shc2 group (phosphorylation)
- the complex of 120050848 [ERBB4]/120057804 [ERBB4]/120063924 [ERBB4] + erbb2 -> 120032581 [GRB2] group; pik3cd group

## Genes
- 120018079: phosphatidylinositol 4,5-bisphosphate 3-kinase catalytic subunit beta isoform-like isoform X1 [K00922; EC 2.7.1.153]
- 120020587: phosphatidylinositol 4,5-bisphosphate 3-kinase catalytic subunit alpha isoform-like [K00922; EC 2.7.1.153]
- 120028622: phosphatidylinositol 4,5-bisphosphate 3-kinase catalytic subunit beta isoform-like [K00922; EC 2.7.1.153]
- 120054876: phosphatidylinositol 4,5-bisphosphate 3-kinase catalytic subunit alpha isoform [K00922; EC 2.7.1.153]
- 120055757: phosphatidylinositol 4,5-bisphosphate 3-kinase catalytic subunit alpha isoform-like [K00922; EC 2.7.1.153]
- pik3cd (120058910): phosphatidylinositol 4,5-bisphosphate 3-kinase catalytic subunit delta isoform [K00922; EC 2.7.1.153]
- 120054971: 1-phosphatidylinositol 4,5-bisphosphate phosphodiesterase gamma-1-like [K01116; EC 3.1.4.11]
- plcg1 (120061431): 1-phosphatidylinositol 4,5-bisphosphate phosphodiesterase gamma-1 [K01116; EC 3.1.4.11]
- badb (120043352): Bcl-2-antagonist of cell death [K02158]
- bada (120056594): Bcl-2-antagonist of cell death [K02158]
- 120020037: phosphatidylinositol 3-kinase regulatory subunit gamma-like [K02649]
- 120020698: phosphatidylinositol 3-kinase regulatory subunit gamma-like [K02649]
- 120020967: phosphatidylinositol 3-kinase regulatory subunit alpha-like isoform X1 [K02649]
- 120025946: phosphatidylinositol 3-kinase regulatory subunit alpha isoform X1 [K02649]
- 120045060: phosphatidylinositol 3-kinase regulatory subunit alpha-like [K02649]
- pik3r3b (120052671): phosphoinositide-3-kinase, regulatory subunit 3b (gamma) isoform X1 [K02649]
- 120053720: phosphatidylinositol 3-kinase regulatory subunit gamma-like [K02649]
- 120055170: phosphatidylinositol 3-kinase regulatory subunit beta-like [K02649]
- 120055801: phosphatidylinositol 3-kinase regulatory subunit gamma-like [K02649]
- 120056045: phosphatidylinositol 3-kinase regulatory subunit gamma-like isoform X1 [K02649]
- 120032664: protein kinase C alpha type-like [K02677; EC 2.7.11.13]
- 120065642: protein kinase C alpha type [K02677; EC 2.7.11.13]
- 120054020: GTPase HRas-like [K02833]
- 120066370: GTPase HRas [K02833]
- 120033312: glycogen synthase kinase-3 beta isoform X1 [K03083; EC 2.7.11.26]
- 120051240: glycogen synthase kinase-3 beta-like isoform X1 [K03083; EC 2.7.11.26]
- 120058450: glycogen synthase kinase-3 beta-like isoform X1 [K03083; EC 2.7.11.26]
- 120064165: glycogen synthase kinase-3 beta-like isoform X1 [K03083; EC 2.7.11.26]
- 120032369: son of sevenless homolog 1-like isoform X1 [K03099]
- sos2 (120060118): son of sevenless homolog 2 [K03099]
- 120065085: son of sevenless homolog 1-like [K03099]
- 120061877: pro-epidermal growth factor-like [K04357]
- 120020248: epidermal growth factor receptor-like isoform X1 [K04361; EC 2.7.10.1]
- 120028154: melanoma receptor tyrosine-protein kinase-like [K04361; EC 2.7.10.1]
- 120051015: melanoma receptor tyrosine-protein kinase-like [K04361; EC 2.7.10.1]
- 120055996: epidermal growth factor receptor-like [K04361; EC 2.7.10.1]
- 120032581: growth factor receptor-bound protein 2-like [K04364]
- 120033929: growth factor receptor-bound protein 2 [K04364]
- 120039012: growth factor receptor-bound protein 2-like isoform X1 [K04364]
- 120066644: growth factor receptor-bound protein 2-like [K04364]
- braf (120050158): serine/threonine-protein kinase B-raf [K04365; EC 2.7.11.1]
- raf1a (120059498): raf-1 proto-oncogene, serine/threonine kinase a isoform X1 [K04366; EC 2.7.11.1]
- 120061320: RAF proto-oncogene serine/threonine-protein kinase-like [K04366; EC 2.7.11.1]
- 120042460: dual specificity mitogen-activated protein kinase kinase 1-like [K04368; EC 2.7.12.2]
- 120020580: dual specificity mitogen-activated protein kinase kinase 2-like [K04369; EC 2.7.12.2]
- 120052438: dual specificity mitogen-activated protein kinase kinase 2-like isoform X1 [K04369; EC 2.7.12.2]
- 120054777: dual specificity mitogen-activated protein kinase kinase 2 [K04369; EC 2.7.12.2]
- map2k2b (120056021): dual specificity mitogen-activated protein kinase kinase 2b [K04369; EC 2.7.12.2]
- 120033084: mitogen-activated protein kinase 1-like [K04371; EC 2.7.11.24]
- 120037194: mitogen-activated protein kinase 1-like [K04371; EC 2.7.11.24]
- 120042809: mitogen-activated protein kinase 1-like [K04371; EC 2.7.11.24]
- 120052722: mitogen-activated protein kinase 1-like [K04371; EC 2.7.11.24]
- elk1 (120061411): ETS domain-containing protein Elk-1 isoform X1 [K04375]
- mych (120026673): myelocytomatosis oncogene homolog [K04377]
- 120028045: transcriptional regulator Myc-like [K04377]
- 120050402: transcriptional regulator Myc [K04377]
- mycb (120055724): transcriptional regulator Myc-B [K04377]
- 120064987: transcriptional regulator Myc-2-like [K04377]
- 120018241: serine/threonine-protein kinase PAK 1-like [K04409; EC 2.7.11.1]
- 120028675: serine/threonine-protein kinase PAK 1-like [K04409; EC 2.7.11.1]
- 120035285: serine/threonine-protein kinase PAK 2-like isoform X1 [K04410; EC 2.7.11.1]
- 120052497: serine/threonine-protein kinase PAK 2 [K04410; EC 2.7.11.1]
- pak2b (120054838): serine/threonine-protein kinase PAK 2b isoform X1 [K04410; EC 2.7.11.1]
- map2k4b (120029571): dual specificity mitogen-activated protein kinase kinase 4b isoform X1 [K04430; EC 2.7.12.2]
- 120034212: dual specificity mitogen-activated protein kinase kinase 4-like isoform X1 [K04430; EC 2.7.12.2]
- 120039974: dual specificity mitogen-activated protein kinase kinase 4-like isoform X1 [K04430; EC 2.7.12.2]
- 120046086: dual specificity mitogen-activated protein kinase kinase 4-like isoform X1 [K04430; EC 2.7.12.2]
- 120039715: dual specificity mitogen-activated protein kinase kinase 7-like isoform X1 [K04431; EC 2.7.12.2]
- 120066408: dual specificity mitogen-activated protein kinase kinase 7-like isoform X1 [K04431; EC 2.7.12.2]
- 120018356: adapter molecule crk-like [K04438]
- 120021245: crk-like protein [K04438]
- 120025840: crk-like protein isoform X1 [K04438]
- 120028347: adapter molecule crk-like [K04438]
- 120044371: adapter molecule crk-like [K04438]
- 120056896: adapter molecule crk-like [K04438]
- 120017495: mitogen-activated protein kinase 8-like isoform X1 [K04440; EC 2.7.11.24]
- 120017496: mitogen-activated protein kinase 8-like [K04440; EC 2.7.11.24]
- 120021529: mitogen-activated protein kinase 9-like isoform X1 [K04440; EC 2.7.11.24]
- 120025947: mitogen-activated protein kinase 10 isoform X1 [K04440; EC 2.7.11.24]
- 120030103: mitogen-activated protein kinase 8-like isoform X1 [K04440; EC 2.7.11.24]
- mapk10 (120044174): mitogen-activated protein kinase 10 isoform X1 [K04440; EC 2.7.11.24]
- 120046176: mitogen-activated protein kinase 8 isoform X1 [K04440; EC 2.7.11.24]
- 120046442: mitogen-activated protein kinase 8-like isoform X1 [K04440; EC 2.7.11.24]
- 120048203: mitogen-activated protein kinase 9-like isoform X1 [K04440; EC 2.7.11.24]
- 120020236: transcription factor AP-1-like [K04448]
- 120026472: transcription factor AP-1-like [K04448]
- 120036885: transcription factor AP-1-like [K04448]
- 120052552: transcription factor AP-1-like isoform X1 [K04448]
- 120054896: transcription factor AP-1-like [K04448]
- 120056039: transcription factor AP-1-like [K04448]
- akt2 (120018091): RAC-beta serine/threonine-protein kinase isoform X1 [K04456; EC 2.7.11.1]
- 120019020: RAC-alpha serine/threonine-protein kinase-like isoform X1 [K04456; EC 2.7.11.1]
- 120021584: RAC-beta serine/threonine-protein kinase-like [K04456; EC 2.7.11.1]
- 120023179: RAC-alpha serine/threonine-protein kinase-like [K04456; EC 2.7.11.1]
- 120023915: RAC-alpha serine/threonine-protein kinase isoform X1 [K04456; EC 2.7.11.1]
- 120028361: RAC-beta serine/threonine-protein kinase [K04456; EC 2.7.11.1]
- akt3a (120029418): RAC-gamma serine/threonine-protein kinase [K04456; EC 2.7.11.1]
- 120033010: RAC-gamma serine/threonine-protein kinase-like [K04456; EC 2.7.11.1]
- 120057353: RAC-beta serine/threonine-protein kinase-like [K04456; EC 2.7.11.1]
- 120060247: RAC-alpha serine/threonine-protein kinase [K04456; EC 2.7.11.1]
- 120065545: RAC-gamma serine/threonine-protein kinase [K04456; EC 2.7.11.1]
- 120017633: calcium/calmodulin-dependent protein kinase type II subunit gamma isoform X1 [K04515; EC 2.7.11.17]
- 120020925: calcium/calmodulin-dependent protein kinase type II subunit beta-like [K04515; EC 2.7.11.17]
- 120021507: calcium/calmodulin-dependent protein kinase type II subunit alpha-like isoform X1 [K04515; EC 2.7.11.17]
- 120026217: calcium/calmodulin-dependent protein kinase type II subunit beta-like [K04515; EC 2.7.11.17]
- 120030077: calcium/calmodulin-dependent protein kinase type II subunit gamma-like isoform X1 [K04515; EC 2.7.11.17]
- 120030240: calcium/calmodulin-dependent protein kinase type II subunit delta isoform X1 [K04515; EC 2.7.11.17]
- camk2b1 (120043972): calcium/calmodulin-dependent protein kinase (CaM kinase) II beta 1 [K04515; EC 2.7.11.17]
- 120046117: calcium/calmodulin-dependent protein kinase type II delta chain-like isoform X1 [K04515; EC 2.7.11.17]
- 120046553: calcium/calmodulin-dependent protein kinase type II subunit gamma-like [K04515; EC 2.7.11.17]
- 120049576: calcium/calmodulin-dependent protein kinase type II delta chain-like isoform X1 [K04515; EC 2.7.11.17]
- 120056652: calcium/calmodulin-dependent protein kinase type II subunit alpha isoform X1 [K04515; EC 2.7.11.17]
- 120062966: calcium/calmodulin-dependent protein kinase type II subunit beta-like [K04515; EC 2.7.11.17]
- 120018156: ribosomal protein S6 kinase beta-1-like [K04688; EC 2.7.11.1]
- 120028826: ribosomal protein S6 kinase beta-1-like [K04688; EC 2.7.11.1]
- 120034672: ribosomal protein S6 kinase beta-2-like isoform X1 [K04688; EC 2.7.11.1]
- 120045201: ribosomal protein S6 kinase beta-1-like [K04688; EC 2.7.11.1]
- 120052805: ribosomal protein S6 kinase beta-2-like isoform X1 [K04688; EC 2.7.11.1]
- 120057066: ribosomal protein S6 kinase beta-1-like isoform X1 [K04688; EC 2.7.11.1]
- 120018426: E3 ubiquitin-protein ligase CBL-like [K04707; EC 2.3.2.27]
- 120028686: E3 ubiquitin-protein ligase CBL-like [K04707; EC 2.3.2.27]
- 120030821: E3 ubiquitin-protein ligase CBL-like [K04707; EC 2.3.2.27]
- 120057009: E3 ubiquitin-protein ligase CBL-like [K04707; EC 2.3.2.27]
- erbb2 (120046383): receptor tyrosine-protein kinase erbB-2 [K05083; EC 2.7.10.1]
- 120059115: receptor tyrosine-protein kinase erbB-3-like [K05084; EC 2.7.10.1]
- 120061027: receptor tyrosine-protein kinase erbB-3-like isoform X1 [K05084; EC 2.7.10.1]
- 120061323: receptor tyrosine-protein kinase erbB-3-like isoform X1 [K05084; EC 2.7.10.1]
- 120065194: receptor tyrosine-protein kinase erbB-3-like [K05084; EC 2.7.10.1]
- 120050848: receptor tyrosine-protein kinase erbB-4-like [K05085; EC 2.7.10.1]
- 120057804: receptor tyrosine-protein kinase erbB-4-like [K05085; EC 2.7.10.1]
- 120063924: receptor tyrosine-protein kinase erbB-4-like [K05085; EC 2.7.10.1]
- 120021842: neuregulin 1 [K05455]
- nrg1 (120025851): neuregulin 1 [K05455]
- 120021050: pro-neuregulin-2, membrane-bound isoform-like [K05456]
- 120062152: pro-neuregulin-2, membrane-bound isoform-like [K05456]
- 120026609: proto-oncogene tyrosine-protein kinase Src-like [K05704; EC 2.7.10.2]
- 120059156: proto-oncogene tyrosine-protein kinase Src [K05704; EC 2.7.10.2]
- src (120060656): proto-oncogene tyrosine-protein kinase Src [K05704; EC 2.7.10.2]
- 120064659: proto-oncogene tyrosine-protein kinase Src-like [K05704; EC 2.7.10.2]
- 120022156: focal adhesion kinase 1-like [K05725; EC 2.7.10.2]
- ptk2aa (120027258): protein tyrosine kinase 2aa isoform X1 [K05725; EC 2.7.10.2]
- 120048831: focal adhesion kinase 1-like isoform X1 [K05725; EC 2.7.10.2]
- 120048834: focal adhesion kinase 1-like [K05725; EC 2.7.10.2]
- 120021523: serine/threonine-protein kinase PAK 3-like [K05733; EC 2.7.11.1]
- 120056607: serine/threonine-protein kinase PAK 3-like isoform X1 [K05733; EC 2.7.11.1]
- 120018309: serine/threonine-protein kinase PAK 4-like [K05734; EC 2.7.11.1]
- 120028561: serine/threonine-protein kinase PAK 4-like [K05734; EC 2.7.11.1]
- 120023311: serine/threonine-protein kinase PAK 6-like [K05735; EC 2.7.11.1]
- 120024257: serine/threonine-protein kinase PAK 6-like [K05735; EC 2.7.11.1]
- 120059973: serine/threonine-protein kinase PAK 6-like [K05735; EC 2.7.11.1]
- 120019508: serine/threonine-protein kinase PAK 5-like isoform X1 [K05736; EC 2.7.11.1]
- 120024481: serine/threonine-protein kinase PAK 5-like [K05736; EC 2.7.11.1]
- plcg2 (120053864): 1-phosphatidylinositol 4,5-bisphosphate phosphodiesterase gamma-2 isoform X1 [K05859; EC 3.1.4.11]
- 120048816: SHC-transforming protein 1-like isoform X1 [K06279]
- 120021211: tyrosine-protein kinase ABL1-like isoform X1 [K06619; EC 2.7.10.2]
- 120025692: tyrosine-protein kinase ABL1-like isoform X1 [K06619; EC 2.7.10.2]
- 120066154: cyclin-dependent kinase inhibitor 1B-like [K06624]
- 120025201: cyclin-dependent kinase inhibitor 1-like [K06625]
- 120031937: cyclin-dependent kinase inhibitor 1-like isoform X1 [K06625]
- 120049881: cyclin-dependent kinase inhibitor 1C-like isoform X1 [K06625]
- mtor (120059396): serine/threonine-protein kinase mTOR isoform X1 [K07203; EC 2.7.11.1]
- 120021905: eukaryotic translation initiation factor 4E-binding protein 1-like [K07205]
- 120054804: eukaryotic translation initiation factor 4E-binding protein 2-like [K07205]
- 120062657: eukaryotic translation initiation factor 4E-binding protein 2-like [K07205]
- zgc:55558 (120043786): zgc:55558 [K07827]
- 120054052: GTPase KRas isoform X1 [K07827]
- kras (120066403): GTPase KRas isoform X1 [K07827]
- 120021555: protransforming growth factor alpha-like [K08774]
- tgfa (120064795): protransforming growth factor alpha [K08774]
- araf (120041600): serine/threonine-protein kinase A-Raf [K08845; EC 2.7.11.1]
- 120063367: serine/threonine-protein kinase A-Raf-like isoform X1 [K08845; EC 2.7.11.1]
- 120052522: tyrosine-protein kinase ABL2-like isoform X1 [K08887; EC 2.7.10.2]
- 120054862: tyrosine-protein kinase ABL2-like isoform X1 [K08887; EC 2.7.10.2]
- 120030533: GRB2-associated-binding protein 1-like [K09593]
- 120034749: GRB2-associated-binding protein 1-like [K09593]
- gab1 (120034939): GRB2-associated-binding protein 1 isoform X1 [K09593]
- btc (120025565): betacellulin [K09783]
- 120053525: LOW QUALITY PROTEIN: proepiregulin-like [K09784]
- shc2 (120052448): SHC-transforming protein 2 [K17447]
- 120054467: SHC-transforming protein 2 [K17447]
- shc3 (120044764): SHC-transforming protein 3 [K17448]
- 120042471: protein kinase C beta type [K19662; EC 2.7.11.13]
- 120036642: protein kinase C alpha type-like [K19663; EC 2.7.11.13]
- 120033750: cytoplasmic protein NCK2-like [K19862]
- cblb (120057410): E3 ubiquitin-protein ligase CBL-B-B [K22517; EC 2.3.2.27]

The pathway described above: ErbB signaling pathway - Salvelinus namaycush (lake trout)
KEGG pathway snh04012
Class: Environmental Information Processing > Signal transduction

The ErbB family of receptor tyrosine kinases (RTKs) couples binding of extracellular growth factor ligands to intracellular signaling pathways regulating diverse biologic responses, including proliferation, differentiation, cell motility, and survival. Ligand binding to the four closely related members of this RTK family -epidermal growth factor receptor (EGFR, also known as ErbB-1 or HER1), ErbB-2 (HER2), ErbB-3 (HER3), and ErbB-4 (HER4)-induces the formation of receptor homo- and heterodimers and the activation of the intrinsic kinase domain, resulting in phosphorylation on specific tyrosine residues (pY) within the cytoplasmic tail. Signaling effectors containing binding pockets for pY-containing peptides are recruited to activated receptors and induce the various signaling pathways. The Shc- and/or Grb2-activated mitogen-activated protein kinase (MAPK) pathway is a common target downstream of all ErbB receptors. Similarly, the phosphatidylinositol-3-kinase (PI-3K) pathway is directly or indirectly activated by most ErbBs. Several cytoplasmic docking proteins appear to be recruited by specific ErbB receptors and less exploited by others. These include the adaptors Crk, Nck, the phospholipase C gamma (PLCgamma), the intracellular tyrosine kinase Src, or the Cbl E3 ubiquitin protein ligase.
